Fatty acid biosynthesis - Chromobacterium sp. ATCC 53434
KEGG pathway chro00061
Organism: Chromobacterium sp. ATCC 53434 (Prokaryotes > Bacteria > Betaproteobacteria > Chromobacterium)
Projected from a reference pathway through KEGG orthologs, so not all of it need apply to this organism.
Class: Metabolism > Lipid metabolism

## Fatty acid biosynthesis, elongation (module M00083, complete in this genome)
1) Acetyl-[acyl-carrier protein] + Malonyl-[acyl-carrier protein] => Acetoacetyl-[acp]. Acetyl-[acyl-carrier protein] + Malonyl-[acyl-carrier protein] <=> Acetoacetyl-[acp] + CO2 + Acyl-carrier protein (R04355, EC 2.3.1.179, 2.3.1.41). Catalysed by 3-oxoacyl-[acyl-carrier-protein] synthase I: CXB49_08725; 3-oxoacyl-[acyl-carrier-protein] synthase II: fabF (CXB49_04515), CXB49_08710.
2) Acetoacetyl-[acp] <=> (3R)-3-Hydroxybutanoyl-[acyl-carrier protein]. (3R)-3-Hydroxybutanoyl-[acyl-carrier protein] + NADP+ <=> Acetoacetyl-[acp] + NADPH + H+ (R04533, EC 1.1.1.100). Catalysed by 3-oxoacyl-[acyl-carrier protein] reductase: CXB49_03460, fabG (CXB49_04505), CXB49_08005, CXB49_08715, CXB49_20225.
3) (3R)-3-Hydroxybutanoyl-[acyl-carrier protein] <=> But-2-enoyl-[acyl-carrier protein]. (3R)-3-Hydroxybutanoyl-[acyl-carrier protein] <=> But-2-enoyl-[acyl-carrier protein] + H2O (R04428, EC 4.2.1.59). Catalysed by 3-hydroxyacyl-[acyl-carrier-protein] dehydratase: fabZ (CXB49_08970).
4) But-2-enoyl-[acyl-carrier protein] <=> Butyryl-[acp]. Butyryl-[acp] + NAD+ <=> But-2-enoyl-[acyl-carrier protein] + NADH + H+ (R04429, EC 1.3.1.9). Catalysed by enoyl-[acyl-carrier protein] reductase I: CXB49_02695, CXB49_14605. Alternatively: Butyryl-[acp] + NADP+ <=> But-2-enoyl-[acyl-carrier protein] + NADPH + H+ (R04430, EC 1.3.1.10). Catalysed by enoyl-[acyl-carrier protein] reductase I: CXB49_02695, CXB49_14605.
5) Butyryl-[acp] + Malonyl-[acyl-carrier protein] => 3-Oxohexanoyl-[acp]. Butyryl-[acp] + Malonyl-[acyl-carrier protein] <=> 3-Oxohexanoyl-[acp] + CO2 + Acyl-carrier protein (R04952, EC 2.3.1.179, 2.3.1.41). Catalysed by 3-oxoacyl-[acyl-carrier-protein] synthase I: CXB49_08725; 3-oxoacyl-[acyl-carrier-protein] synthase II: fabF, CXB49_08710.
6) 3-Oxohexanoyl-[acp] <=> (3R)-3-Hydroxyhexanoyl-[acyl-carrier protein]. (3R)-3-Hydroxyhexanoyl-[acyl-carrier protein] + NADP+ <=> 3-Oxohexanoyl-[acp] + NADPH + H+ (R04953, EC 1.1.1.100). Catalysed by 3-oxoacyl-[acyl-carrier protein] reductase: CXB49_03460, fabG, CXB49_08005, CXB49_08715, CXB49_20225.
7) (3R)-3-Hydroxyhexanoyl-[acyl-carrier protein] <=> trans-Hex-2-enoyl-[acp]. (3R)-3-Hydroxyhexanoyl-[acyl-carrier protein] <=> trans-Hex-2-enoyl-[acp] + H2O (R04954, EC 4.2.1.59). Catalysed by 3-hydroxyacyl-[acyl-carrier-protein] dehydratase: fabZ.
8) trans-Hex-2-enoyl-[acp] <=> Hexanoyl-[acp]. Hexanoyl-[acp] + NAD+ <=> trans-Hex-2-enoyl-[acp] + NADH + H+ (R04955, EC 1.3.1.9). Catalysed by enoyl-[acyl-carrier protein] reductase I: CXB49_02695, CXB49_14605. Alternatively: Hexanoyl-[acp] + NADP+ <=> trans-Hex-2-enoyl-[acp] + NADPH + H+ (R04956, EC 1.3.1.10). Catalysed by enoyl-[acyl-carrier protein] reductase I: CXB49_02695, CXB49_14605.
9) Hexanoyl-[acp] + Malonyl-[acyl-carrier protein] => 3-Oxooctanoyl-[acp]. Hexanoyl-[acp] + Malonyl-[acyl-carrier protein] <=> 3-Oxooctanoyl-[acp] + CO2 + Acyl-carrier protein (R04957, EC 2.3.1.179, 2.3.1.41). Catalysed by 3-oxoacyl-[acyl-carrier-protein] synthase I: CXB49_08725; 3-oxoacyl-[acyl-carrier-protein] synthase II: fabF, CXB49_08710.
10) 3-Oxooctanoyl-[acp] <=> (3R)-3-Hydroxyoctanoyl-[acyl-carrier protein]. (3R)-3-Hydroxyoctanoyl-[acyl-carrier protein] + NADP+ <=> 3-Oxooctanoyl-[acp] + NADPH + H+ (R04536, EC 1.1.1.100). Catalysed by 3-oxoacyl-[acyl-carrier protein] reductase: CXB49_03460, fabG, CXB49_08005, CXB49_08715, CXB49_20225.
11) (3R)-3-Hydroxyoctanoyl-[acyl-carrier protein] <=> trans-Oct-2-enoyl-[acp]. (3R)-3-Hydroxyoctanoyl-[acyl-carrier protein] <=> trans-Oct-2-enoyl-[acp] + H2O (R04537, EC 4.2.1.59). Catalysed by 3-hydroxyacyl-[acyl-carrier-protein] dehydratase: fabZ.
12) trans-Oct-2-enoyl-[acp] <=> Octanoyl-[acp]. Octanoyl-[acp] + NAD+ <=> trans-Oct-2-enoyl-[acp] + NADH + H+ (R04958, EC 1.3.1.9). Catalysed by enoyl-[acyl-carrier protein] reductase I: CXB49_02695, CXB49_14605. Alternatively: Octanoyl-[acp] + NADP+ <=> trans-Oct-2-enoyl-[acp] + NADPH + H+ (R04959, EC 1.3.1.10). Catalysed by enoyl-[acyl-carrier protein] reductase I: CXB49_02695, CXB49_14605.
13) Octanoyl-[acp] + Malonyl-[acyl-carrier protein] => 3-Oxodecanoyl-[acp]. Octanoyl-[acp] + Malonyl-[acyl-carrier protein] <=> 3-Oxodecanoyl-[acp] + CO2 + Acyl-carrier protein (R04960, EC 2.3.1.179, 2.3.1.41). Catalysed by 3-oxoacyl-[acyl-carrier-protein] synthase I: CXB49_08725; 3-oxoacyl-[acyl-carrier-protein] synthase II: fabF, CXB49_08710.
14) 3-Oxodecanoyl-[acp] <=> (3R)-3-Hydroxydecanoyl-[acyl-carrier protein]. (3R)-3-Hydroxydecanoyl-[acyl-carrier protein] + NADP+ <=> 3-Oxodecanoyl-[acp] + NADPH (R04534, EC 1.1.1.100). Catalysed by 3-oxoacyl-[acyl-carrier protein] reductase: CXB49_03460, fabG, CXB49_08005, CXB49_08715, CXB49_20225.
15) (3R)-3-Hydroxydecanoyl-[acyl-carrier protein] <=> trans-Dec-2-enoyl-[acp]. (3R)-3-Hydroxydecanoyl-[acyl-carrier protein] <=> trans-Dec-2-enoyl-[acp] + H2O (R04535, EC 4.2.1.59). Catalysed by 3-hydroxyacyl-[acyl-carrier-protein] dehydratase: fabZ.
16) trans-Dec-2-enoyl-[acp] <=> Decanoyl-[acp]. Decanoyl-[acp] + NAD+ <=> trans-Dec-2-enoyl-[acp] + NADH + H+ (R04961, EC 1.3.1.9). Catalysed by enoyl-[acyl-carrier protein] reductase I: CXB49_02695, CXB49_14605. Alternatively: Decanoyl-[acp] + NADP+ <=> trans-Dec-2-enoyl-[acp] + NADPH + H+ (R04962, EC 1.3.1.10). Catalysed by enoyl-[acyl-carrier protein] reductase I: CXB49_02695, CXB49_14605.
17) Decanoyl-[acp] + Malonyl-[acyl-carrier protein] => 3-Oxododecanoyl-[acp]. Decanoyl-[acp] + Malonyl-[acyl-carrier protein] <=> 3-Oxododecanoyl-[acp] + CO2 + Acyl-carrier protein (R04963, EC 2.3.1.179, 2.3.1.41). Catalysed by 3-oxoacyl-[acyl-carrier-protein] synthase I: CXB49_08725; 3-oxoacyl-[acyl-carrier-protein] synthase II: fabF, CXB49_08710.
18) 3-Oxododecanoyl-[acp] <=> (3R)-3-Hydroxydodecanoyl-[acyl-carrier protein]. (3R)-3-Hydroxydodecanoyl-[acyl-carrier protein] + NADP+ <=> 3-Oxododecanoyl-[acp] + NADPH + H+ (R04964, EC 1.1.1.100). Catalysed by 3-oxoacyl-[acyl-carrier protein] reductase: CXB49_03460, fabG, CXB49_08005, CXB49_08715, CXB49_20225.
19) (3R)-3-Hydroxydodecanoyl-[acyl-carrier protein] <=> trans-Dodec-2-enoyl-[acp]. (3R)-3-Hydroxydodecanoyl-[acyl-carrier protein] <=> trans-Dodec-2-enoyl-[acp] + H2O (R04965, EC 4.2.1.59). Catalysed by 3-hydroxyacyl-[acyl-carrier-protein] dehydratase: fabZ.
20) trans-Dodec-2-enoyl-[acp] <=> Dodecanoyl-[acyl-carrier protein]. Dodecanoyl-[acyl-carrier protein] + NAD+ <=> trans-Dodec-2-enoyl-[acp] + NADH + H+ (R04724, EC 1.3.1.9). Catalysed by enoyl-[acyl-carrier protein] reductase I: CXB49_02695, CXB49_14605. Alternatively: Dodecanoyl-[acyl-carrier protein] + NADP+ <=> trans-Dodec-2-enoyl-[acp] + NADPH + H+ (R04725, EC 1.3.1.10). Catalysed by enoyl-[acyl-carrier protein] reductase I: CXB49_02695, CXB49_14605.
21) Dodecanoyl-[acyl-carrier protein] + Malonyl-[acyl-carrier protein] => 3-Oxotetradecanoyl-[acp]. Dodecanoyl-[acyl-carrier protein] + Malonyl-[acyl-carrier protein] <=> 3-Oxotetradecanoyl-[acp] + CO2 + Acyl-carrier protein (R04726, EC 2.3.1.179, 2.3.1.41). Catalysed by 3-oxoacyl-[acyl-carrier-protein] synthase I: CXB49_08725; 3-oxoacyl-[acyl-carrier-protein] synthase II: fabF, CXB49_08710.
22) 3-Oxotetradecanoyl-[acp] <=> (3R)-3-Hydroxytetradecanoyl-[acyl-carrier protein]. (3R)-3-Hydroxytetradecanoyl-[acyl-carrier protein] + NADP+ <=> 3-Oxotetradecanoyl-[acp] + NADPH + H+ (R04566, EC 1.1.1.100). Catalysed by 3-oxoacyl-[acyl-carrier protein] reductase: CXB49_03460, fabG, CXB49_08005, CXB49_08715, CXB49_20225.
23) (3R)-3-Hydroxytetradecanoyl-[acyl-carrier protein] <=> trans-Tetradec-2-enoyl-[acp]. (3R)-3-Hydroxytetradecanoyl-[acyl-carrier protein] <=> trans-Tetradec-2-enoyl-[acp] + H2O (R04568, EC 4.2.1.59). Catalysed by 3-hydroxyacyl-[acyl-carrier-protein] dehydratase: fabZ.
24) trans-Tetradec-2-enoyl-[acp] <=> Tetradecanoyl-[acp]. Tetradecanoyl-[acp] + NAD+ <=> trans-Tetradec-2-enoyl-[acp] + NADH + H+ (R04966, EC 1.3.1.9). Catalysed by enoyl-[acyl-carrier protein] reductase I: CXB49_02695, CXB49_14605. Alternatively: Tetradecanoyl-[acp] + NADP+ <=> trans-Tetradec-2-enoyl-[acp] + NADPH + H+ (R04967, EC 1.3.1.10). Catalysed by enoyl-[acyl-carrier protein] reductase I: CXB49_02695, CXB49_14605.
25) Tetradecanoyl-[acp] + Malonyl-[acyl-carrier protein] => 3-Oxohexadecanoyl-[acp]. Tetradecanoyl-[acp] + Malonyl-[acyl-carrier protein] <=> 3-Oxohexadecanoyl-[acp] + CO2 + Acyl-carrier protein (R04968, EC 2.3.1.179, 2.3.1.41). Catalysed by 3-oxoacyl-[acyl-carrier-protein] synthase I: CXB49_08725; 3-oxoacyl-[acyl-carrier-protein] synthase II: fabF, CXB49_08710.
26) 3-Oxohexadecanoyl-[acp] <=> (3R)-3-Hydroxypalmitoyl-[acyl-carrier protein]. (3R)-3-Hydroxypalmitoyl-[acyl-carrier protein] + NADP+ <=> 3-Oxohexadecanoyl-[acp] + NADPH + H+ (R04543, EC 1.1.1.100). Catalysed by 3-oxoacyl-[acyl-carrier protein] reductase: CXB49_03460, fabG, CXB49_08005, CXB49_08715, CXB49_20225.
27) (3R)-3-Hydroxypalmitoyl-[acyl-carrier protein] <=> trans-Hexadec-2-enoyl-[acp]. (3R)-3-Hydroxypalmitoyl-[acyl-carrier protein] <=> trans-Hexadec-2-enoyl-[acp] + H2O (R04544, EC 4.2.1.59). Catalysed by 3-hydroxyacyl-[acyl-carrier-protein] dehydratase: fabZ.
28) trans-Hexadec-2-enoyl-[acp] <=> Hexadecanoyl-[acp]. Hexadecanoyl-[acp] + NAD+ <=> trans-Hexadec-2-enoyl-[acp] + NADH + H+ (R04969, EC 1.3.1.9). Catalysed by enoyl-[acyl-carrier protein] reductase I: CXB49_02695, CXB49_14605. Alternatively: Hexadecanoyl-[acp] + NADP+ <=> trans-Hexadec-2-enoyl-[acp] + NADPH + H+ (R04970, EC 1.3.1.10). Catalysed by enoyl-[acyl-carrier protein] reductase I: CXB49_02695, CXB49_14605.

## Fatty acid biosynthesis, initiation (module M00082, complete in this genome)
1) Acetyl-CoA <=> Malonyl-CoA. ATP + Acetyl-CoA + HCO3- <=> ADP + Orthophosphate + Malonyl-CoA (R00742, EC 6.4.1.2). Catalysed by acetyl-CoA carboxylase, biotin carboxylase subunit: accC (CXB49_17335); acetyl-CoA carboxylase carboxyl transferase subunit alpha: CXB49_05570; acetyl-CoA carboxylase carboxyl transferase subunit beta: CXB49_07910; acetyl-CoA carboxylase biotin carboxyl carrier protein: CXB49_17330.
2) Malonyl-CoA => Malonyl-[acyl-carrier protein]. Malonyl-CoA + Acyl-carrier protein <=> CoA + Malonyl-[acyl-carrier protein] (R01626, EC 2.3.1.39). Catalysed by [acyl-carrier-protein] S-malonyltransferase: fabD (CXB49_04500).
3) From the substrate of step 1: Acetyl-CoA => Acetyl-[acyl-carrier protein]. Reaction R01624. No gene is listed for this step.
4) Acetyl-[acyl-carrier protein] + Malonyl-[acyl-carrier protein] => Acetoacetyl-[acp]. Reaction R04355 (CXB49_08725, fabF, CXB49_08710), as in step 1 of module M00083.
  Alternative to steps 3-4: Acetyl-CoA + Malonyl-[acyl-carrier protein] => Acetoacetyl-[acp]. Acetyl-CoA + Malonyl-[acyl-carrier protein] <=> Acetoacetyl-[acp] + CoA + CO2 (R10707, EC 2.3.1.180). Catalysed by 3-oxoacyl-[acyl-carrier-protein] synthase III: CXB49_04495; acetoacetyl-[acyl-carrier protein] synthase: CXB49_14755.

## Further reactions
  Hexadecanoic acid => Palmitoyl-CoA. ATP + Hexadecanoic acid + CoA <=> AMP + Palmitoyl-CoA + Diphosphate (R01280, EC 6.2.1.3). Catalysed by long-chain-fatty-acid---CoA ligase: CXB49_18130, CXB49_20175.
  Acyl-[acyl-carrier protein] + Malonyl-[acyl-carrier protein] => 3-Oxoacyl-[acyl-carrier protein]. Acyl-[acyl-carrier protein] + Malonyl-[acyl-carrier protein] <=> 3-Oxoacyl-[acyl-carrier protein] + CO2 + Acyl-carrier protein (R02768, EC 2.3.1.179, 2.3.1.41). Catalysed by 3-oxoacyl-[acyl-carrier-protein] synthase I: CXB49_08725; 3-oxoacyl-[acyl-carrier-protein] synthase II: fabF, CXB49_08710.
  3-Oxoacyl-[acyl-carrier protein] <=> (3R)-3-Hydroxyacyl-[acyl-carrier protein]. (3R)-3-Hydroxyacyl-[acyl-carrier protein] + NADP+ <=> 3-Oxoacyl-[acyl-carrier protein] + NADPH + H+ (R02767, EC 1.1.1.100). Catalysed by 3-oxoacyl-[acyl-carrier protein] reductase: CXB49_03460, fabG, CXB49_08005, CXB49_08715, CXB49_20225.
  (3R)-3-Hydroxyacyl-[acyl-carrier protein] <=> trans-2,3-Dehydroacyl-[acyl-carrier protein]. (3R)-3-Hydroxyacyl-[acyl-carrier protein] <=> trans-2,3-Dehydroacyl-[acyl-carrier protein] + H2O (R10208, EC 4.2.1.59). Catalysed by 3-hydroxyacyl-[acyl-carrier-protein] dehydratase: fabZ.
  trans-2,3-Dehydroacyl-[acyl-carrier protein] <=> Acyl-[acyl-carrier protein]. Acyl-[acyl-carrier protein] + NAD+ <=> trans-2,3-Dehydroacyl-[acyl-carrier protein] + NADH + H+ (R01403, EC 1.3.1.9). Catalysed by enoyl-[acyl-carrier protein] reductase I: CXB49_02695, CXB49_14605.
  trans-2,3-Dehydroacyl-[acyl-carrier protein] <=> Acyl-[acyl-carrier protein]. Acyl-[acyl-carrier protein] + NADP+ <=> trans-2,3-Dehydroacyl-[acyl-carrier protein] + NADPH + H+ (R01404, EC 1.3.1.10). Catalysed by enoyl-[acyl-carrier protein] reductase I: CXB49_02695, CXB49_14605.
  Hexadecanoyl-[acp] + Malonyl-[acyl-carrier protein] => 3-Oxostearoyl-[acp]. Hexadecanoyl-[acp] + Malonyl-[acyl-carrier protein] <=> 3-Oxostearoyl-[acp] + Acyl-carrier protein + CO2 (R07762, EC 2.3.1.179, 2.3.1.41). Catalysed by 3-oxoacyl-[acyl-carrier-protein] synthase I: CXB49_08725; 3-oxoacyl-[acyl-carrier-protein] synthase II: fabF, CXB49_08710.
  3-Oxostearoyl-[acp] <=> (3R)-3-Hydroxyoctadecanoyl-[acyl-carrier protein]. 3-Oxostearoyl-[acp] + NADPH + H+ <=> (3R)-3-Hydroxyoctadecanoyl-[acyl-carrier protein] + NADP+ (R07763, EC 1.1.1.100). Catalysed by 3-oxoacyl-[acyl-carrier protein] reductase: CXB49_03460, fabG, CXB49_08005, CXB49_08715, CXB49_20225.
  (3R)-3-Hydroxyoctadecanoyl-[acyl-carrier protein] <=> (2E)-Octadecenoyl-[acp]. (3R)-3-Hydroxyoctadecanoyl-[acyl-carrier protein] <=> (2E)-Octadecenoyl-[acp] + H2O (R07764, EC 2.3.1.-, 4.2.1.-). Catalysed by 3-hydroxyacyl-[acyl-carrier-protein] dehydratase: fabZ.
  (2E)-Octadecenoyl-[acp] <=> Octadecanoyl-[acyl-carrier protein]. (2E)-Octadecenoyl-[acp] + NADH + H+ <=> Octadecanoyl-[acyl-carrier protein] + NAD+ (R07765, EC 1.3.1.9). Catalysed by enoyl-[acyl-carrier protein] reductase I: CXB49_02695, CXB49_14605.
  Long-chain fatty acid => Long-chain acyl-CoA. ATP + Long-chain fatty acid + CoA <=> AMP + Diphosphate + Long-chain acyl-CoA (R00390, EC 6.2.1.3). Catalysed by long-chain-fatty-acid---CoA ligase: CXB49_18130, CXB49_20175.

## Other genes on the map
  CXB49_04510: acyl carrier protein [K02078]
  CXB49_08780: acyl carrier protein [K02078]
  CXB49_08785: acyl carrier protein [K02078]
  CXB49_11115: acyl carrier protein [K02078]

## Modules complete in this genome
  beta-Oxidation, acyl-CoA synthesis (M00086)
  Fatty acid biosynthesis, initiation (M00082)
  Fatty acid biosynthesis, elongation (M00083)
